One subsystem of 144184.3 (emmamglass/ProbioticsAndWomensHealth), a genome-scale metabolic model of Corynebacterium afermentans subsp. lipophilum: 11 reactions and 13 genes.
The model file names no subsystems; reactions are grouped by the subsystem or pathway that their identifiers have in BiGG, VMH, KEGG or MetaCyc, so a group may be only a fragment of its pathway.
The model names genes by KEGG entries, such as laj:A0128_11655. These are probably homologs, not this organism's own genes.

reaction | equation | compartment | EC | gene rule | PMID
Phsophatidyl-L-serine carboxy-lyase | ps_BS + H+ <=> CO2 + Phosphatidylethanolamine | cytosol | 4.1.1.65 | laj:A0128_11655 or lst:LSS_02669 or ttl:TtJL18_0879 | -
Phosphatidylethanolamine phosphatidohydrolase | H2O + Phosphatidylethanolamine <=> 1,2-diacyl-sn-glycerol 3-phosphate + H+ + Aminoethanol | cytosol | 3.1.4.4 | pla:Plav_1139 | -
Phosphatidylcholine phosphatidohydrolase | Lecithin + H2O <=> H+ + Choline + 1,2-diacyl-sn-glycerol 3-phosphate | cytosol | 3.1.4.4 | pla:Plav_1139 | -
CTP:phosphatidate cytidyltransferase | CTP + 1,2-diacyl-sn-glycerol 3-phosphate <=> PPi + CDP-diacylglycerol | cytosol | 2.7.7.41 | cii:CIMIT_07710 | -
CDPdiacylglycerol:sn-glycerol-3-phosphate 3-phosphatidyltransferase | CDP-diacylglycerol + Glycerol-3-phosphate <=> Phosphatidylglycerophosphate + CMP + H+ | cytosol | 2.7.8.5 | cuv:CUREI_07205 or cuv:CUREI_06780 | -
Glycerophosphodiester phosphodiesterase (Glycerophosphoethanolamine) | Glycerophosphoethanolamine + H2O => Glycerol-3-phosphate + Aminoethanol + H+ | cytosol | 3.1.4.2, 3.1.4.46 | cuv:CUREI_10740 or krs:EQG70_17500 or cii:CIMIT_11230 | -
1.1.1.8-RXN | NAD + Glycerol-3-phosphate <=> NADH + H+ + Glycerone-phosphate | cytosol | 1.1.1.8, 1.1.1.94 | cuv:CUREI_05495 | -
Glycerol-3-Phosphate Dehydrogenase (Nad(P)+)-(Nadp) | NADP + Glycerol-3-phosphate <=> NADPH + H+ + Glycerone-phosphate | cytosol | 1.1.1.94 | cuv:CUREI_05495 | -
CTP:sn-glycerol-3-phosphate cytidylyltransferase | CTP + Glycerol-3-phosphate <=> CDPglycerol + PPi | cytosol | 2.7.7.39 | - | -
Sn-Glycero-3-Phosphocholine Glycerophosphohydrolase | Glycerophosphocholine + H2O => Choline + H+ + Glycerol-3-phosphate | cytosol | 3.1.4.2, 3.1.4.46 | cuv:CUREI_10740 or krs:EQG70_17500 or cii:CIMIT_11230 | -
cardiolipin synthase | 2 Phosphatidylglycerol <=> Glycerol + Cardiolipin | cytosol | 2.7.8.- | xph:XppCFBP6546_13635 or cuv:CUREI_09945 | -

Genes: laj:A0128_11655, lst:LSS_02669, ttl:TtJL18_0879, cuv:CUREI_10740, krs:EQG70_17500, cii:CIMIT_11230, pla:Plav_1139, xph:XppCFBP6546_13635, cuv:CUREI_09945, cuv:CUREI_07205, cuv:CUREI_06780, cii:CIMIT_07710, cuv:CUREI_05495

Subsystem: Glycerophospholipid metabolism